Pyrimidine salvage in Psychromicrobium lacuslunae IHBB 11108

Genome GCF_000950575.1 (Actinomycetota); 10 of 11 orthologous groups present.

- Cdd, Cytidine deaminase (COG0295; EC 3.5.4.5): UM93_RS00330 (WP_045072965.1, 142 aa), UM93_RS17480 (WP_045075512.1, 239 aa)
- SsnA, Cytosine deaminase (COG0402; EC 3.5.4.1): UM93_RS08050 (WP_045074884.1, 424 aa)
- Upp, Uracil phosphoribosyltransferase (COG0035; EC 2.4.2.9): UM93_RS12645 (WP_045075924.1, 211 aa)
- PyrR, Uracil phosphoribosyltransferase (COG2065; EC 2.4.2.9): UM93_RS04700 (WP_045073989.1, 198 aa)
- Udk, Uridine kinase (COG0572; EC 2.7.1.48): UM93_RS11770 (WP_082057124.1, 705 aa), UM93_RS11960 (WP_045075813.1, 204 aa)
- DeoA, Thymidine phosphorylase (COG0213; EC 2.4.2.4): UM93_RS00335 (WP_045072967.1, 440 aa)
- NrdB, Ribonucleotide reductase beta subunit (COG0208; EC 1.17.4.1): UM93_RS05440 (WP_045074202.1, 325 aa)
- NrdA, Ribonucleotide reductase alpha subunit (COG0209; EC 1.17.4.1): UM93_RS05445 (WP_045076934.1, 706 aa)
- Tdk, Thymidine kinase (COG1435; EC 2.7.1.21): UM93_RS03190 (WP_045073617.1, 229 aa)
- URH1, Pyrimidine-specific ribonucleoside hydrolase (COG1957; EC 3.2.2.8): UM93_RS10250 (WP_045075414.1, 353 aa)
Not found in this genome: Udp (COG2820)
